IMP biosynthesis via de novo pathway in Lactiplantibacillus xiangfangensis

Class: Purine metabolism. Proteins placed by automatic annotation (unreviewed entries).

Sub-pathway: IMP from 5-formamido-1-(5-phospho-D-ribosyl)imidazole-4-carboxamide
Step 1 of 1: IMP cyclohydrolase (EC 3.5.4.10); phosphoribosylaminoimidazolecarboxamide formyltransferase (EC 2.1.2.3). Genes: purH (IV64_GL000963, A0A0R2M238)
  IMP + H2O = 5-formamido-1-(5-phospho-D-ribosyl)imidazole-4-carboxamide [RHEA:18445]
  (6R)-10-formyltetrahydrofolate + 5-amino-1-(5-phospho-beta-D-ribosyl)imidazole-4-carboxamide = 5-formamido-1-(5-phospho-D-ribosyl)imidazole-4-carboxamide + (6S)-5,6,7,8-tetrahydrofolate [RHEA:22192]

Sub-pathway: N(1)-(5-phospho-D-ribosyl)glycinamide from 5-phospho-alpha-D-ribose 1-diphosphate
Step 1 of 2: amidophosphoribosyltransferase (EC 2.4.2.14). Genes: purF (IV64_GL000960, A0A0R2M6Q4)
  5-phospho-beta-D-ribosylamine + L-glutamate + diphosphate = 5-phospho-alpha-D-ribose 1-diphosphate + L-glutamine + H2O [RHEA:14905]
Step 2 of 2: phosphoribosylamine--glycine ligase (EC 6.3.4.13). Genes: purD (IV64_GL000964, A0A0R2M811)
  5-phospho-beta-D-ribosylamine + glycine + ATP = N(1)-(5-phospho-beta-D-ribosyl)glycinamide + ADP + phosphate + H(+) [RHEA:17453]

Sub-pathway: N(2)-formyl-N(1)-(5-phospho-D-ribosyl)glycinamide from N(1)-(5-phospho-D-ribosyl)glycinamide (10-formyl THF route)
Step 1 of 1: phosphoribosylglycinamide formyltransferase 1 (EC 2.1.2.2). Genes: purN (IV64_GL000962, A0A0R2M1R4)
  N(1)-(5-phospho-beta-D-ribosyl)glycinamide + (6R)-10-formyltetrahydrofolate = N(2)-formyl-N(1)-(5-phospho-beta-D-ribosyl)glycinamide + (6S)-5,6,7,8-tetrahydrofolate + H(+) [RHEA:15053]

Sub-pathway: 5-amino-1-(5-phospho-D-ribosyl)imidazole from N(2)-formyl-N(1)-(5-phospho-D-ribosyl)glycinamide
Step 1 of 2: phosphoribosylformylglycinamidine synthase (EC 6.3.5.3). Genes: purS (IV64_GL000957, A0A0R2M2H6), purL (IV64_GL000959, A0A0R2M7X5)
  N(2)-formyl-N(1)-(5-phospho-beta-D-ribosyl)glycinamide + L-glutamine + ATP + H2O = 2-formamido-N(1)-(5-O-phospho-beta-D-ribosyl)acetamidine + L-glutamate + ADP + phosphate + H(+) [RHEA:17129]
Step 1 of 2: phosphoribosylformylglycinamidine synthase (EC 6.3.5.3); glutaminase (EC 3.5.1.2). Genes: purQ (IV64_GL000958, A0A0R2MBK7)
  N(2)-formyl-N(1)-(5-phospho-beta-D-ribosyl)glycinamide + L-glutamine + ATP + H2O = 2-formamido-N(1)-(5-O-phospho-beta-D-ribosyl)acetamidine + L-glutamate + ADP + phosphate + H(+) [RHEA:17129]
  L-glutamine + H2O = L-glutamate + NH4(+) [RHEA:15889]
Step 2 of 2: phosphoribosylformylglycinamidine cyclo-ligase (EC 6.3.3.1). Genes: purM (IV64_GL000961, A0A0R2M8W7)
  2-formamido-N(1)-(5-O-phospho-beta-D-ribosyl)acetamidine + ATP = 5-amino-1-(5-phospho-beta-D-ribosyl)imidazole + ADP + phosphate + H(+) [RHEA:23032]

Sub-pathway: 5-amino-1-(5-phospho-D-ribosyl)imidazole-4-carboxylate from 5-amino-1-(5-phospho-D-ribosyl)imidazole (N5-CAIR route)
Step 1 of 2: 5-(carboxyamino)imidazole ribonucleotide synthase (EC 6.3.4.18). Genes: purK (IV64_GL000955, A0A0R2M3Z9)
  5-amino-1-(5-phospho-beta-D-ribosyl)imidazole + hydrogencarbonate + ATP = 5-carboxyamino-1-(5-phospho-D-ribosyl)imidazole + ADP + phosphate + 2 H(+) [RHEA:19317]
Step 2 of 2: 5-(carboxyamino)imidazole ribonucleotide mutase (EC 5.4.99.18). Genes: purE (IV64_GL000954, A0A0R2M3F3)
  5-carboxyamino-1-(5-phospho-D-ribosyl)imidazole + H(+) = 5-amino-1-(5-phospho-D-ribosyl)imidazole-4-carboxylate [RHEA:13193]

Sub-pathway: 5-amino-1-(5-phospho-D-ribosyl)imidazole-4-carboxamide from 5-amino-1-(5-phospho-D-ribosyl)imidazole-4-carboxylate
Step 1 of 2: phosphoribosylaminoimidazolesuccinocarboxamide synthase (EC 6.3.2.6). Genes: purC (IV64_GL000956, A0A0R2M202)
  5-amino-1-(5-phospho-D-ribosyl)imidazole-4-carboxylate + L-aspartate + ATP = (2S)-2-[5-amino-1-(5-phospho-beta-D-ribosyl)imidazole-4-carboxamido]succinate + ADP + phosphate + 2 H(+) [RHEA:22628]
Step 2 of 2: adenylosuccinate lyase (EC 4.3.2.2). Genes: IV64_GL001124 (A0A0R2MRV0)
  N(6)-(1,2-dicarboxyethyl)-AMP = fumarate + AMP [RHEA:16853]
  (2S)-2-[5-amino-1-(5-phospho-beta-D-ribosyl)imidazole-4-carboxamido]succinate = 5-amino-1-(5-phospho-beta-D-ribosyl)imidazole-4-carboxamide + fumarate [RHEA:23920]
